Organism: Trochodendron aralioides
Source: MapMan bin assignment (PLAZA 5.0)

Substate (3):
TAR381G1115, TAR628G1646, TAR625G0011

Subgroup 2 (2):
TAR636G1568, TAR362G1016

Subgroup 3 (2):
TAR362G0493, TAR633G2097

Substate (2):
TAR629G3319, TAR636G0707

Substate (1):
TAR623G1631

Substate (5):
TAR362G0202, TAR374G1354, TAR381G1065, TAR622G1023, TAR628G0985

Subgroup 7 (5):
TAR362G1116, TAR369G0361, TAR623G1349, TAR623G1660, TAR636G3518

Subgroup 8 (5):
TAR627G0478, TAR624G1215, TAR633G1468, TAR629G2393, TAR376G0741

Subgroup 9 (7):
TAR636G0330, TAR625G0883, TAR381G0834, TAR383G0727, TAR625G1394, TAR376G0705, TAR628G1035

Subgroup 10 (3):
TAR628G0660 TAR376G0814 TAR625G0159

MapMan bin: Protein homeostasis > ubiquitin-proteasome system > ubiquitin-fold protein conjugation > Cullin-based ubiquitylation complexes > CUL3-BTB E3 ubiquitin ligase complexes > BTB/POZ substrate adaptor activities
Identifier: 19.2.2.8.2.2
Parent bin: Protein homeostasis > ubiquitin-proteasome system > ubiquitin-fold protein conjugation > Cullin-based ubiquitylation complexes > CUL3-BTB E3 ubiquitin ligase complexes
Child terms with annotated genes: Protein homeostasis > ubiquitin-proteasome system > ubiquitin-fold protein conjugation > Cullin-based ubiquitylation complexes > CUL3-BTB E3 ubiquitin ligase complexes > BTB/POZ substrate adaptor activities > substate adaptor (NPH3) (3); Protein homeostasis > ubiquitin-proteasome system > ubiquitin-fold protein conjugation > Cullin-based ubiquitylation complexes > CUL3-BTB E3 ubiquitin ligase complexes > BTB/POZ substrate adaptor activities > substrate adaptor (DOT3) (2); Protein homeostasis > ubiquitin-proteasome system > ubiquitin-fold protein conjugation > Cullin-based ubiquitylation complexes > CUL3-BTB E3 ubiquitin ligase complexes > BTB/POZ substrate adaptor activities > substrate adaptor (SETH6) (2); Protein homeostasis > ubiquitin-proteasome system > ubiquitin-fold protein conjugation > Cullin-based ubiquitylation complexes > CUL3-BTB E3 ubiquitin ligase complexes > BTB/POZ substrate adaptor activities > substate adaptor (LRB) (2); Protein homeostasis > ubiquitin-proteasome system > ubiquitin-fold protein conjugation > Cullin-based ubiquitylation complexes > CUL3-BTB E3 ubiquitin ligase complexes > BTB/POZ substrate adaptor activities > substate adaptor (FBL) (1); Protein homeostasis > ubiquitin-proteasome system > ubiquitin-fold protein conjugation > Cullin-based ubiquitylation complexes > CUL3-BTB E3 ubiquitin ligase complexes > BTB/POZ substrate adaptor activities > substate adaptor (BT) (5); Protein homeostasis > ubiquitin-proteasome system > ubiquitin-fold protein conjugation > Cullin-based ubiquitylation complexes > CUL3-BTB E3 ubiquitin ligase complexes > BTB/POZ substrate adaptor activities > substrate adaptor (BPM) (5); Protein homeostasis > ubiquitin-proteasome system > ubiquitin-fold protein conjugation > Cullin-based ubiquitylation complexes > CUL3-BTB E3 ubiquitin ligase complexes > BTB/POZ substrate adaptor activities > substrate adaptor (AHT) (5); Protein homeostasis > ubiquitin-proteasome system > ubiquitin-fold protein conjugation > Cullin-based ubiquitylation complexes > CUL3-BTB E3 ubiquitin ligase complexes > BTB/POZ substrate adaptor activities > substrate adaptor (NPY) (7); Protein homeostasis > ubiquitin-proteasome system > ubiquitin-fold protein conjugation > Cullin-based ubiquitylation complexes > CUL3-BTB E3 ubiquitin ligase complexes > BTB/POZ substrate adaptor activities > substrate adaptor (NCL/NCH) (3)
